Organism: Dioscorea dumetorum
Source: MapMan bin assignment (PLAZA 5.0)

Genes assigned to this bin (4):
DDU002G0657, DDU049G0361, DDU274G0522, DDU316G0037

MapMan bin: Cytoskeleton organisation > microtubular network > microtubule dynamics > microtubule (MT) plus-end-tracking > MT plus-end-tracking protein (EB1)
Identifier: 20.1.5.1.1
Parent bin: Cytoskeleton organisation > microtubular network > microtubule dynamics > microtubule (MT) plus-end-tracking
